Amino sugar and nucleotide sugar metabolism - Corynebacterium durum
KEGG pathway cdur00520
Organism: Corynebacterium durum (Prokaryotes > Bacteria > Actinomycetota > Corynebacterium)
Genes are placed on KEGG's reference pathway by orthology. The organism may not use every step.
Class: Metabolism > Glycan biosynthesis and metabolism

## UDP-MurNAc biosynthesis, Fru-6P => UDP-MurNAc (module M00995, complete in this genome)
(1) D-Fructose 6-phosphate => D-Glucosamine 6-phosphate. L-Glutamine + D-Fructose 6-phosphate <=> L-Glutamate + D-Glucosamine 6-phosphate (R00768, EC 2.6.1.16). Catalysed by glutamine---fructose-6-phosphate transaminase (isomerizing): glmS (CDUR_05565).
(2) D-Glucosamine 6-phosphate <=> alpha-D-Glucosamine 1-phosphate. alpha-D-Glucosamine 1-phosphate <=> D-Glucosamine 6-phosphate (R02060, EC 5.4.2.10). Catalysed by phosphoglucosamine mutase: glmM (CDUR_02365).
(3) alpha-D-Glucosamine 1-phosphate => N-Acetyl-alpha-D-glucosamine 1-phosphate. Acetyl-CoA + alpha-D-Glucosamine 1-phosphate <=> CoA + N-Acetyl-alpha-D-glucosamine 1-phosphate (R05332, EC 2.3.1.157). Catalysed by bifunctional UDP-N-acetylglucosamine pyrophosphorylase / glucosamine-1-phosphate N-acetyltransferase: glmU (CDUR_04325).
(4) N-Acetyl-alpha-D-glucosamine 1-phosphate => UDP-N-acetyl-alpha-D-glucosamine. UTP + N-Acetyl-alpha-D-glucosamine 1-phosphate <=> Diphosphate + UDP-N-acetyl-alpha-D-glucosamine (R00416, EC 2.7.7.23). Catalysed by bifunctional UDP-N-acetylglucosamine pyrophosphorylase / glucosamine-1-phosphate N-acetyltransferase: glmU.
(5) UDP-N-acetyl-alpha-D-glucosamine => UDP-N-acetyl-3-(1-carboxyvinyl)-D-glucosamine. Phosphoenolpyruvate + UDP-N-acetyl-alpha-D-glucosamine <=> UDP-N-acetyl-3-(1-carboxyvinyl)-D-glucosamine + Orthophosphate (R00660, EC 2.5.1.7). Catalysed by UDP-N-acetylglucosamine 1-carboxyvinyltransferase: murA (CDUR_11085).
(6) UDP-N-acetyl-3-(1-carboxyvinyl)-D-glucosamine => UDP-N-acetylmuramate. UDP-N-acetylmuramate + NAD+ <=> UDP-N-acetyl-3-(1-carboxyvinyl)-D-glucosamine + NADH + H+ (R03191, EC 1.3.1.98). Catalysed by UDP-N-acetylmuramate dehydrogenase: murB (CDUR_01460). Alternatively: UDP-N-acetylmuramate + NADP+ <=> UDP-N-acetyl-3-(1-carboxyvinyl)-D-glucosamine + NADPH + H+ (R03192, EC 1.3.1.98). Catalysed by UDP-N-acetylmuramate dehydrogenase: murB.

## UDP-Glc biosynthesis, Glc => UDP-Glc (module M00549, complete in this genome)
(1) alpha-D-Glucose => alpha-D-Glucose 6-phosphate. ATP + alpha-D-Glucose <=> ADP + alpha-D-Glucose 6-phosphate (R01786, EC 2.7.1.2). Catalysed by glucokinase: nagK (CDUR_08000), glkA (CDUR_09165). Alternatively: Polyphosphate + alpha-D-Glucose <=> Polyphosphate + alpha-D-Glucose 6-phosphate (R02189, EC 2.7.1.63). Catalysed by polyphosphate glucokinase: ppgK (CDUR_07535).
(2) alpha-D-Glucose 6-phosphate <=> D-Glucose 1-phosphate. D-Glucose 1-phosphate <=> alpha-D-Glucose 6-phosphate (R00959, EC 5.4.2.2). Catalysed by phosphoglucomutase: pgm (CDUR_11050).
(3) D-Glucose 1-phosphate <=> UDP-glucose. UTP + D-Glucose 1-phosphate <=> Diphosphate + UDP-glucose (R00289, EC 2.7.7.9). Catalysed by UTP--glucose-1-phosphate uridylyltransferase: gtaB (CDUR_04045).

## GDP-Man biosynthesis, Fru-6P => GDP-Man (module M01000, complete in this genome)
(1) D-Fructose 6-phosphate <=> D-Mannose 6-phosphate. D-Mannose 6-phosphate <=> D-Fructose 6-phosphate (R00772, EC 5.3.1.8). Catalysed by mannose-6-phosphate isomerase: manA (CDUR_03025).
(2) D-Mannose 6-phosphate <=> D-Mannose 1-phosphate (R01818, EC 5.4.2.8). Catalysed by phosphomannomutase: CDUR_02750, algC (CDUR_03015), CDUR_11200.
(3) D-Mannose 1-phosphate <=> GDP-mannose. GTP + D-Mannose 1-phosphate <=> Diphosphate + GDP-mannose (R00885, EC 2.7.7.13). Catalysed by mannose-1-phosphate guanylyltransferase: hddC (CDUR_02995).

## UDP-Gal biosynthesis, Gal => UDP-Gal (module M00554, complete in this genome)
(1) alpha-D-Galactose => alpha-D-Galactose 1-phosphate. ATP + alpha-D-Galactose <=> ADP + alpha-D-Galactose 1-phosphate (R01092, EC 2.7.1.6). Catalysed by galactokinase: galK (CDUR_06105), CDUR_09500.
(2) alpha-D-Galactose 1-phosphate <=> UDP-alpha-D-galactose. UDP-glucose + alpha-D-Galactose 1-phosphate <=> D-Glucose 1-phosphate + UDP-alpha-D-galactose (R00955, EC 2.7.7.12). Catalysed by UDPglucose--hexose-1-phosphate uridylyltransferase: galT (CDUR_06100).

## UDP-Galf biosynthesis, UDP-Glc => UDP-Galf (module M01004, complete in this genome)
(1) UDP-glucose <=> UDP-alpha-D-galactose (R00291, EC 5.1.3.2). Catalysed by UDP-glucose 4-epimerase: galE (CDUR_05315).
(2) UDP-alpha-D-galactose <=> UDP-alpha-D-galactofuranose (R00505, EC 5.4.99.9). Catalysed by UDP-galactopyranose mutase: glf (CDUR_12585).

## Further reactions
  UDP-glucose => UDP-glucuronate. UDP-glucose + H2O + 2 NAD+ <=> UDP-glucuronate + 2 NADH + 2 H+ (R00286, EC 1.1.1.22). Catalysed by UDPglucose 6-dehydrogenase: tuaD (CDUR_08490).
  D-Glucosamine 6-phosphate => D-Fructose 6-phosphate. D-Glucosamine 6-phosphate + H2O <=> D-Fructose 6-phosphate + Ammonia (R00765, EC 3.5.99.6). Catalysed by glucosamine-6-phosphate deaminase: nagB (CDUR_07985).
  N-Acetyl-D-mannosamine 6-phosphate <=> N-Acetyl-D-glucosamine 6-phosphate. N-Acetyl-D-glucosamine 6-phosphate <=> N-Acetyl-D-mannosamine 6-phosphate (R02087, EC 5.1.3.9). Catalysed by N-acylglucosamine-6-phosphate 2-epimerase: nanE (CDUR_07995).
  N-Acetyl-D-glucosamine 6-phosphate => D-Glucosamine 6-phosphate. N-Acetyl-D-glucosamine 6-phosphate + H2O <=> D-Glucosamine 6-phosphate + Acetate (R02059, EC 3.5.1.25). Catalysed by N-acetylglucosamine-6-phosphate deacetylase: nagA (CDUR_07990).
  Chitobiose => N-Acetyl-D-glucosamine. Chitobiose + H2O <=> 2 N-Acetyl-D-glucosamine (R00022, EC 3.2.1.52). Catalysed by beta-N-acetylhexosaminidase: nagZ (CDUR_12435).
  alpha-D-Glucose 6-phosphate <=> beta-D-Fructose 6-phosphate (R02740, EC 5.3.1.9). Catalysed by glucose-6-phosphate isomerase: pgi (CDUR_03880).
  alpha-D-Glucose 6-phosphate <=> D-Fructose 6-phosphate (R13199, EC 5.3.1.9). Catalysed by glucose-6-phosphate isomerase: pgi.
  D-Glucose 1-phosphate <=> ADP-glucose. ATP + D-Glucose 1-phosphate <=> Diphosphate + ADP-glucose (R00948, EC 2.7.7.27). Catalysed by glucose-1-phosphate adenylyltransferase: glgC (CDUR_04900).
  D-Glucose 1-phosphate => dTDP-glucose. dTTP + D-Glucose 1-phosphate <=> Diphosphate + dTDP-glucose (R02328, EC 2.7.7.24). Catalysed by glucose-1-phosphate thymidylyltransferase: rmlA (CDUR_01740).
  UDP-L-arabinose <=> UDP-L-arabinofuranose (R09009, EC 5.4.99.9). Catalysed by UDP-galactopyranose mutase: glf.
  D-Mannose => D-Mannose 6-phosphate. Protein N(pi)-phospho-L-histidine + D-Mannose <=> Protein histidine + D-Mannose 6-phosphate (R02630, EC 2.7.1.191). Catalysed by mannose PTS system EIID component: manZ (CDUR_02500).
  D-Fructose => D-Fructose 6-phosphate. ATP + D-Fructose <=> ADP + D-Fructose 6-phosphate (R00760, EC 2.7.1.4). Catalysed by fructokinase: kdgK (CDUR_11855).

## Compounds on the reference map, across all species
UDP-glucose; D-Glucose; UDP-N-acetyl-alpha-D-glucosamine; UDP-alpha-D-galactose; D-Fructose 6-phosphate; D-Fructose; GDP-mannose; D-Glucose 1-phosphate; N-Acetyl-D-glucosamine; D-Mannose; UDP-glucuronate; D-Xylose; UDP-D-xylose; D-Glucuronate; UDP-N-acetyl-D-galactosamine; D-Arabinose; L-Arabinose; alpha-D-Glucose; D-Mannose 6-phosphate; GDP-L-fucose; D-Glucosamine; D-Galacturonate; D-Glucosamine 6-phosphate; N-Acetyl-D-glucosamine 6-phosphate; GDP-glucose; alpha-D-Galactose 1-phosphate; Chitin; ADP-glucose; CDP-glucose; UDP-D-galacturonate; D-Mannose 1-phosphate; N-Acetyl-D-mannosamine; alpha-D-Glucose 6-phosphate; Pectin; Chitosan; dTDP-glucose; UDP-L-arabinose; GDP-D-mannuronate; alpha-D-Galactose; L-Fucose; UDP-N-acetylmuramate; N-Acetyl-D-galactosamine; UDP-N-acetyl-D-mannosamine; UDP-apiose; Chitobiose; D-Galactosamine; GDP-L-galactose; 1,4-beta-D-Xylan; Arabinan; N-Acetylmuramate; L-Fucose 1-phosphate; UDP-alpha-D-galactofuranose; alpha-D-Xylose 1-phosphate; beta-L-Arabinose 1-phosphate; 1-Phospho-alpha-D-galacturonate; N-Acetyl-D-mannosamine 6-phosphate; N-Acetyl-alpha-D-glucosamine 1-phosphate; UDP-N-acetyl-3-(1-carboxyvinyl)-D-glucosamine; D-Glucuronate 1-phosphate; D-Glucosaminide; alpha-D-Glucosamine 1-phosphate; N-Acetyl-D-galactosamine 6-phosphate; D-Galactosamine 6-phosphate; UDP-6-sulfoquinovose; GDP-L-gulose; alpha-D-Arabinopyranose 1-phosphate; N-Acetylmuramic acid 6-phosphate; GDP-D-arabinopyranose; N-Acetyl-alpha-D-galactosamine 1-phosphate; UDP-L-arabinofuranose; 1,6-Anhydro-N-acetyl-beta-muramate; N-Acetylmuramic acid alpha-1-phosphate; alpha-D-Galactosamine 1-phosphate

## Modules complete in this genome
  UDP-Glc biosynthesis, Glc => UDP-Glc (M00549)
  UDP-Gal biosynthesis, Gal => UDP-Gal (M00554)
  UDP-GlcNAc biosynthesis, prokaryotes, Fru-6P => UDP-GlcNAc (M00909)
  UDP-MurNAc biosynthesis, Fru-6P => UDP-MurNAc (M00995)
  UDP-Galf biosynthesis, UDP-Glc => UDP-Galf (M01004)
  GDP-Man biosynthesis, Fru-6P => GDP-Man (M01000)

## Related pathways
  Glycolysis / Gluconeogenesis; Pentose and glucuronate interconversions; Fructose and mannose metabolism; Galactose metabolism; Ascorbate and aldarate metabolism; Starch and sucrose metabolism; Streptomycin biosynthesis; Polyketide sugar unit biosynthesis; Acarbose and validamycin biosynthesis; Biosynthesis of various nucleotide sugars; Peptidoglycan biosynthesis
